Gluconeogenesis in Pseudoclavibacter endophyticus

Class: Carbohydrate biosynthesis. Proteins placed by automatic annotation (unreviewed entries).

Member: phosphoenolpyruvate carboxykinase (GTP) (EC 4.1.1.32). Genes: pckG (F8O04_13670, A0A6H9WAM9)
  oxaloacetate + GTP = phosphoenolpyruvate + GDP + CO2 [RHEA:10388]
Member: fructose-bisphosphatase (EC 3.1.3.11). Genes: glpX (F8O04_05520, A0A6H9WLI0)
  beta-D-fructose 1,6-bisphosphate + H2O = beta-D-fructose 6-phosphate + phosphate [RHEA:11064]
Member: triose-phosphate isomerase (EC 5.3.1.1). Genes: tpiA (F8O04_08010, A0A6H9WUH3)
  D-glyceraldehyde 3-phosphate = dihydroxyacetone phosphate [RHEA:18585]
